L-tyrosine biosynthesis in Acidipropionibacterium virtanenii

Class: Amino-acid biosynthesis. Proteins placed by automatic annotation (unreviewed entries).

Sub-pathway: (4-hydroxyphenyl)pyruvate from prephenate (NAD(+) route)
Step 1 of 1: prephenate dehydrogenase (EC 1.3.1.12). Genes: tyrA_2 (JS278_01659, A0A344UU75)
  prephenate + NAD(+) = 3-(4-hydroxyphenyl)pyruvate + CO2 + NADH [RHEA:13869]
